Aqcoe1G046800 targets
Aquilegia coerulea, PlantRegMap

Method: promoter scan with the factor's binding motif, no further support

Genes with the motif in their promoter (190):
Aqcoe4G243200 Aqcoe7G352400 Aqcoe3G066800 Aqcoe4G217600 Aqcoe7G015200 Aqcoe2G302800 Aqcoe5G103900 Aqcoe1G046800 Aqcoe6G296400 Aqcoe6G035100 Aqcoe5G104200 Aqcoe6G033600 Aqcoe6G283700 Aqcoe2G115100 Aqcoe2G305100 Aqcoe1G181000 Aqcoe1G250500 Aqcoe3G079700 Aqcoe6G004800 Aqcoe4G222100 Aqcoe7G074300 Aqcoe1G406800 Aqcoe4G035300 Aqcoe4G050700 Aqcoe2G037700
Aqcoe4G035400 Aqcoe3G123900 Aqcoe1G342600 Aqcoe3G097600 Aqcoe1G230400 Aqcoe6G070900 Aqcoe7G368700 Aqcoe2G089600 Aqcoe3G292100 Aqcoe1G026000 Aqcoe7G228600 Aqcoe1G177800 Aqcoe0082s0002 Aqcoe2G178800 Aqcoe4G115000 Aqcoe1G049000 Aqcoe3G344500 Aqcoe2G424100 Aqcoe3G228300 Aqcoe2G004200 Aqcoe3G416700 Aqcoe5G009100 Aqcoe1G070100 Aqcoe1G477300 Aqcoe7G256800
Aqcoe1G461000 Aqcoe5G313500 Aqcoe1G187900 Aqcoe2G391000 Aqcoe6G016000 Aqcoe5G062500 Aqcoe4G079700 Aqcoe2G375600 Aqcoe1G489400 Aqcoe1G031000 Aqcoe4G214500 Aqcoe3G007500 Aqcoe5G381900 Aqcoe5G070800 Aqcoe1G372900 Aqcoe4G292000 Aqcoe6G004900 Aqcoe1G423800 Aqcoe2G190100 Aqcoe5G065700 Aqcoe1G070200 Aqcoe3G251200 Aqcoe5G178900 Aqcoe4G231700 Aqcoe7G080100
Aqcoe1G242400 Aqcoe3G327200 Aqcoe7G041000 Aqcoe6G225400 Aqcoe5G378000 Aqcoe3G153300 Aqcoe6G138700 Aqcoe3G196000 Aqcoe6G310100 Aqcoe1G030400 Aqcoe3G079600 Aqcoe2G192400 Aqcoe7G212900 Aqcoe7G110600 Aqcoe3G165000 Aqcoe2G194800 Aqcoe7G253900 Aqcoe3G113400 Aqcoe5G052200 Aqcoe5G048300 Aqcoe6G043900 Aqcoe5G031200 Aqcoe2G416500 Aqcoe7G184500 Aqcoe1G446500
Aqcoe5G383800 Aqcoe1G456400 Aqcoe4G022800 Aqcoe2G259100 Aqcoe1G064400 Aqcoe2G017400 Aqcoe6G280800 Aqcoe3G322800 Aqcoe7G295000 Aqcoe5G432700 Aqcoe3G344400 Aqcoe6G172600 Aqcoe2G083700 Aqcoe4G004100 Aqcoe7G359900 Aqcoe2G329400 Aqcoe7G095800 Aqcoe2G083600 Aqcoe3G295800 Aqcoe3G297200 Aqcoe6G320100 Aqcoe2G311600 Aqcoe5G075600 Aqcoe6G010700 Aqcoe6G151400
Aqcoe2G419700 Aqcoe2G360600 Aqcoe5G406200 Aqcoe2G300400 Aqcoe1G111000 Aqcoe5G309900 Aqcoe7G276100 Aqcoe3G038800 Aqcoe2G190000 Aqcoe2G152800 Aqcoe5G328400 Aqcoe5G340500 Aqcoe1G245000 Aqcoe2G139600 Aqcoe1G323700 Aqcoe1G321800 Aqcoe3G365800 Aqcoe5G304500 Aqcoe7G024400 Aqcoe3G283800 Aqcoe3G408600 Aqcoe5G268000 Aqcoe6G256700 Aqcoe2G420400 Aqcoe1G185300
Aqcoe2G258000 Aqcoe3G133200 Aqcoe1G355000 Aqcoe4G145700 Aqcoe2G260900 Aqcoe6G049800 Aqcoe1G273700 Aqcoe0492s0002 Aqcoe5G471700 Aqcoe1G466900 Aqcoe7G397000 Aqcoe4G105600 Aqcoe5G170800 Aqcoe4G058600 Aqcoe1G481200 Aqcoe6G102300 Aqcoe1G503300 Aqcoe5G136400 Aqcoe5G314300 Aqcoe5G202900 Aqcoe6G056800 Aqcoe3G045700 Aqcoe7G111500 Aqcoe1G450400 Aqcoe2G139700
Aqcoe2G300300 Aqcoe1G041400 Aqcoe7G038900 Aqcoe6G226300 Aqcoe3G251300 Aqcoe1G178600 Aqcoe7G408900 Aqcoe1G254500 Aqcoe5G143100 Aqcoe6G165700 Aqcoe5G009300 Aqcoe1G373200 Aqcoe2G039200 Aqcoe1G031100 Aqcoe4G206200
